1-deoxy-D-xylulose 5-phosphate biosynthesis in Allolucifera butyrica

Class: Metabolic intermediate biosynthesis. Proteins placed by automatic annotation (unreviewed entries).

Sub-pathway: 1-deoxy-D-xylulose 5-phosphate from D-glyceraldehyde 3-phosphate and pyruvate
Step 1 of 1: 1-deoxy-D-xylulose-5-phosphate synthase (EC 2.2.1.7). Genes: dxs (LUCI_3270, A0A498RAK1)
  D-glyceraldehyde 3-phosphate + pyruvate + H(+) = 1-deoxy-D-xylulose 5-phosphate + CO2 [RHEA:12605]
